A KEGG organism pathway
Organism: Citrus x clementina (clementine) (Eukaryotes > Plants > Eudicots > Rue family)
Projected from a reference pathway through KEGG orthologs, so not all of it need apply to this organism.

Reactions
  Lactosylceramide => Globotriaosylceramide. UDP-D-galactose + Lactosylceramide <=> UDP + Globotriaosylceramide (R05960, EC 2.4.1.228). Catalysed by lactosylceramide 4-alpha-galactosyltransferase: CICLE_v10013606mg, CICLE_v10013615mg, CICLE_v10011728mg, CICLE_v10013378mg, CICLE_v10013470mg, CICLE_v10015246mg.
  Globoside => Globotriaosylceramide. H2O + Globoside <=> N-Acetyl-D-galactosamine + Globotriaosylceramide (R05963, EC 3.2.1.52). Catalysed by hexosaminidase: CICLE_v10014808mg, CICLE_v10033772mg, CICLE_v10019509mg, CICLE_v100246011m, CICLE_v10031139mg.
  Globoside => IV4-alpha-Gal-Gb4Cer. UDP-D-galactose + Globoside <=> UDP + IV4-alpha-Gal-Gb4Cer (R11376, EC 2.4.1.228). Catalysed by lactosylceramide 4-alpha-galactosyltransferase: CICLE_v10013606mg, CICLE_v10013615mg, CICLE_v10011728mg, CICLE_v10013378mg, CICLE_v10013470mg, CICLE_v10015246mg.
  NORint => NOR2 antigen. UDP-D-galactose + NORint <=> UDP + NOR2 antigen (R11377, EC 2.4.1.228). Catalysed by lactosylceramide 4-alpha-galactosyltransferase: CICLE_v10013606mg, CICLE_v10013615mg, CICLE_v10011728mg, CICLE_v10013378mg, CICLE_v10013470mg, CICLE_v10015246mg.

Name of this pathway: Glycosphingolipid biosynthesis - globo and isoglobo series - Citrus x clementina (clementine)
KEGG pathway cic00603
Class: Metabolism > Glycan biosynthesis and metabolism
